Pyridoxine 5'-phosphate biosynthesis in Pseudohongiella acticola

Class: Cofactor biosynthesis. Proteins placed by automatic annotation (unreviewed entries).

Sub-pathway: pyridoxine 5'-phosphate from D-erythrose 4-phosphate
Step 2 of 5: 4-phosphoerythronate dehydrogenase (EC 1.1.1.290). Genes: pdxB (PHACT_00530, A0A1E8CHG9)
  4-phospho-D-erythronate + NAD(+) = (R)-3-hydroxy-2-oxo-4-phosphooxybutanoate + NADH + H(+) [RHEA:18829]
Step 3 of 5: phosphoserine transaminase (EC 2.6.1.52). Genes: serC (PHACT_14475, A0A1E8CF91)
  O-phospho-L-serine + 2-oxoglutarate = 3-phosphooxypyruvate + L-glutamate [RHEA:14329]
  4-(phosphooxy)-L-threonine + 2-oxoglutarate = (R)-3-hydroxy-2-oxo-4-phosphooxybutanoate + L-glutamate [RHEA:16573]
Step 4 of 5: 4-hydroxythreonine-4-phosphate dehydrogenase (EC 1.1.1.262). Genes: pdxA (PHACT_11015, A0A1E8CMD9)
  4-(phosphooxy)-L-threonine + NAD(+) = 3-amino-2-oxopropyl phosphate + CO2 + NADH [RHEA:32275]
Step 5 of 5: pyridoxine 5'-phosphate synthase (EC 2.6.99.2). Genes: pdxJ (PHACT_06590, A0A1E8CK55)
  3-amino-2-oxopropyl phosphate + 1-deoxy-D-xylulose 5-phosphate = pyridoxine 5'-phosphate + phosphate + 2 H2O + H(+) [RHEA:15265]
